Organism: Trifolium pratense
Source: MapMan bin assignment (PLAZA 5.0)

Genes assigned to this bin (1):
- TPR.G22146

MapMan bin: Phytohormone action > auxin > conjugation and degradation > indole-3-acetic acid dioxygenase
Identifier: 11.2.3.4
Parent bin: Phytohormone action > auxin > conjugation and degradation
